L-glutamate biosynthesis via GLT pathway in Tetrapisispora phaffii CBS 4417

Class: Amino-acid biosynthesis. Proteins placed by automatic annotation (unreviewed entries).

Sub-pathway: L-glutamate from 2-oxoglutarate and L-glutamine (NAD(+) route)
Step 1 of 1: glutamate synthase (NADH) (EC 1.4.1.14). Genes: TPHA0F03070 (TPHA_0F03070, G8BUK2)
  2 L-glutamate + NAD(+) = L-glutamine + 2-oxoglutarate + NADH + H(+) [RHEA:13753]
